MapMan bin: Chromatin organisation > post-translational histone modification > histone deacetylation
Species: Oryza sativa ssp. japonica
Database: MapMan bin assignment (PLAZA 5.0)
Identifier: 12.3.2
Parent bin: Chromatin organisation > post-translational histone modification
Child terms with annotated genes: Chromatin organisation > post-translational histone modification > histone deacetylation > HD1 histone deacetylase family (18); Chromatin organisation > post-translational histone modification > histone deacetylation > HD2 histone deacetylase (4); Chromatin organisation > post-translational histone modification > histone deacetylation > SIRTUIN histone deacetylase (2)

Chromatin organisation > post-translational histone modification > histone deacetylation > HD1 histone deacetylase family (18):
LOC4326133, LOC4328127, LOC4328717, LOC4331195, LOC4335053, LOC4338920, LOC4338921, LOC4341352, LOC4341387, LOC4342472, LOC4342987, LOC4343221, LOC4343829, LOC4345332, LOC4348437, LOC4350006, LOC4351682, Os11g0201400

Chromatin organisation > post-translational histone modification > histone deacetylation > HD2 histone deacetylase (4):
- LOC107277645 (histone deacetylase HDT2)
- LOC4324867 (histone deacetylase HDT2)
- LOC4339823 (histone deacetylase HDT2)
- LOC9272341 (histone deacetylase HDT2)

Chromatin organisation > post-translational histone modification > histone deacetylation > SIRTUIN histone deacetylase (2):
LOC4351669, LOC4335342
